Organism: Chara braunii
Source: MapMan bin assignment (PLAZA 5.0)

Genes assigned to this bin (1):
- CBR_g48821

MapMan bin: Lipid metabolism > phytosterol biosynthesis > plant sterol pathway > cyclopropylsterol isomerase (CPI)
Identifier: 5.5.1.8
Parent bin: Lipid metabolism > phytosterol biosynthesis > plant sterol pathway
